Organism: Actinokineospora terrae. Proteins placed by automatic annotation (unreviewed entries).

Member: purine-nucleoside phosphorylase (EC 2.4.2.1). Genes: SAMN04487818_105359 (A0A1H9SAB7)
  a purine 2'-deoxy-D-ribonucleoside + phosphate = a purine nucleobase + 2-deoxy-alpha-D-ribose 1-phosphate [RHEA:36431]

Pathway: purine nucleoside salvage (purine metabolism) in Actinokineospora terrae.
